Pathway: Pentose and glucuronate interconversions - Thermococcus chitonophagus
KEGG pathway tch00040
Organism: Thermococcus chitonophagus (Prokaryotes > Archaea > Methanobacteriota > Thermococcus)
The steps and any description are KEGG's general ones. This genome's genes are matched to them by orthology.
Class: Metabolism > Carbohydrate metabolism

## Reactions
UDP-glucose <=> UDP-glucuronate. UDP-glucose + H2O + 2 NAD+ <=> UDP-glucuronate + 2 NADH + 2 H+ (R00286, EC 1.1.1.22). Catalysed by UDPglucose 6-dehydrogenase: CHITON_0514.
D-Glucose 1-phosphate => UDP-glucose. UTP + D-Glucose 1-phosphate <=> Diphosphate + UDP-glucose (R00289, EC 2.7.7.9). Catalysed by UTP--glucose-1-phosphate uridylyltransferase: CHITON_0515.
D-Ribulose 1-phosphate <=> Glycerone phosphate + Glycolaldehyde (R12696, EC 4.1.2.17). Catalysed by L-fuculose-phosphate aldolase: CHITON_0326.
L-Ribulose 5-phosphate <=> L-Xylulose 5-phosphate (R03244, EC 5.1.3.22). Catalysed by L-ribulose-5-phosphate 3-epimerase: CHITON_0801.
